Nucleotide excision repair - Lactococcus allomyrinae
KEGG pathway lact03420
Organism: Lactococcus allomyrinae (Prokaryotes > Bacteria > Bacilli > Lactococcus)
Projected from a reference pathway through KEGG orthologs, so not all of it need apply to this organism.
Class: Genetic Information Processing > Replication and repair

## Genes
- mfd (D7I46_10105): transcription-repair coupling factor [K03723; EC 5.6.2.4]
- uvrA (D7I46_07010): excinuclease ABC subunit UvrA [K03701]
- uvrB (D7I46_00240): excinuclease ABC subunit UvrB [K03702]
- uvrC (D7I46_05525): excinuclease ABC subunit UvrC [K03703]
- pcrA (D7I46_03745): DNA helicase PcrA [K03657; EC 5.6.2.4]
- polA (D7I46_09015): DNA polymerase I [K02335; EC 2.7.7.7]
- ligA (D7I46_12665): NAD-dependent DNA ligase LigA [K01972; EC 6.5.1.2]
